Organism: Achromobacter pulmonis. Proteins placed by automatic annotation (unreviewed entries).

Other members. Genes: C1I89_06840 (A0A2N8KKJ3), nasD (LMG26788_01574, A0A6S7CIE2)

Pathway: nitrate reduction (assimilation) (nitrogen metabolism) in Achromobacter pulmonis.
